XMP biosynthesis via de novo pathway in Roseovarius nubinhibens ISM

Class: Purine metabolism. Proteins placed by automatic annotation (unreviewed entries).

Sub-pathway: XMP from IMP
Step 1 of 1: IMP dehydrogenase (EC 1.1.1.205). Genes: guaB (ISM_14860, A3SNW6)
  IMP + NAD(+) + H2O = XMP + NADH + H(+) [RHEA:11708]
